Organism: Ruminococcus callidus ATCC 27760. Proteins placed by automatic annotation (unreviewed entries).

Sub-pathway: FMN from riboflavin (ATP route)
Step 1 of 1: riboflavin kinase (EC 2.7.1.26); FAD synthase (EC 2.7.7.2). Genes: RUMCAL_02597 (U2KH50)
  riboflavin + ATP = FMN + ADP + H(+) [RHEA:14357]
  FMN + ATP + H(+) = FAD + diphosphate [RHEA:17237]

Pathway: FMN biosynthesis (cofactor biosynthesis) in Ruminococcus callidus ATCC 27760.
